Organism: Sulfuritalea hydrogenivorans sk43H DSM 22779, genome GCF_000828635.1 (Betaproteobacteria); 7 of 12 orthologous groups of one pathway present.

- ribA, GTP cyclohydrolase II (COG0807; EC 3.5.4.25): SUTH_RS17230 (WP_041101014.1, 368 aa)
- RibD1, Diaminohydroxyphosphoribosylaminopyrimidine deaminase (COG0117; EC 3.5.4.26): SUTH_RS03515 (WP_041097127.1, 365 aa)
- RibD2, 5-amino-6-(5-phosphoribosylamino)uracil reductase (COG1985; EC 1.1.1.193): SUTH_RS03515 (WP_041097127.1, 365 aa)
- RibB, 3,4-dihydroxy-2-butanone 4-phosphate synthase (COG0108; EC 4.1.99.12): SUTH_RS17230 (WP_041101014.1, 368 aa)
- RibE, 6,7-dimethyl-8-ribityllumazine synthase (COG0054; EC 2.5.1.78): SUTH_RS17235 (WP_041102551.1, 150 aa)
- RibC, Riboflavin synthase (COG0307; EC 2.5.1.9): SUTH_RS17225 (WP_041101012.1, 198 aa)
- RibF1, FAD synthase (COG0196; EC 2.7.7.2): SUTH_RS04095 (WP_041097301.1, 314 aa)
Not found in this genome: gch3 (COG2429), ArfB (COG1402), RibCA (COG1731), RifK (COG1339), RibL (COG0615)

Pathway or system: Riboflavin/FAD biosynthesis.
